A KEGG organism pathway
Organism: Enterococcus saigonensis (Prokaryotes > Bacteria > Bacilli > Enterococcus)
Genes are placed on KEGG's reference pathway by orthology. The organism may not use every step.

Genes
EsVE80_t00110: tRNA-Met [K14230]
EsVE80_t00120: tRNA-Met [K14230]
EsVE80_t00140: tRNA-Met [K14230]
EsVE80_t00210: tRNA-Met [K14230]
dnaK (EsVE80_13590): chaperone protein DnaK [K04043]
groEL (EsVE80_18770): 60 kDa chaperonin [K04077; EC 5.6.1.7]

The pathway described above: Integrated stress response (ISR) signaling pathway - Enterococcus saigonensis
KEGG pathway esg04156
Class: Cellular Processes > Cell growth and death
